# Protein export - Yersinia frederiksenii
KEGG pathway yfr03060
Organism: Yersinia frederiksenii (Prokaryotes > Bacteria > Enterobacteria > Yersinia)
Projected from a reference pathway through KEGG orthologs, so not all of it need apply to this organism.
Class: Genetic Information Processing > Folding, sorting and degradation

The protein export is the active transport of proteins from the cytoplasm to the exterior of the cell, or to the periplasmic compartment in Gram-negative bacteria. The sec dependent pathway is the general protein export system that transports newly synthesized proteins into or across the cell membrane. The translocation channel is formed from a conserved trimeric membrane protein complex, called the Sec61/SecY complex. The twin-arginine translocation (Tat) pathway is another protein transport system that transports folded proteins in bacteria, archaea, and chloroplasts. Many Tat systems comprise three functionally different membrane proteins, TatA, TatB, and TatC, but TatA and TatE seem to have overlapping functions, with TatA having by far the more important role.

Genes:
* secY (AW19_3556): preprotein translocase, SecY subunit [K03076]
* secE (AW19_2915): preprotein translocase, SecE subunit [K03073]
* secG (AW19_3807): preprotein translocase, SecG subunit [K03075]
* secD (AW19_2127): export membrane protein SecD [K03072]
* secF (AW19_2126): export membrane protein secF [K03074]
* yajC (AW19_2128): preprotein translocase, YajC subunit [K03210]
* oxaA (AW19_3290): inner membrane protein oxaA [K03217]
* secA (AW19_4020): preprotein translocase, SecA subunit [K03070; EC 7.4.2.8]
* secB (AW19_3126): protein-export chaperone SecB [K03071]
* secM (AW19_4019): secretion monitor [K13301]
* ffh (AW19_47): signal recognition particle protein [K03106; EC 3.6.5.4]
* ftsY (AW19_2980): signal recognition particle-docking protein FtsY [K03110]
* tatA (AW19_2945): twin arginine-targeting translocase, TatA/E family protein [K03116]
* tatB (AW19_2944): twin arginine-targeting protein translocase TatB [K03117]
* tatC (AW19_2943): twin arginine-targeting protein translocase TatC [K03118]
* tatA (AW19_442): twin arginine-targeting translocase, TatA/E family protein [K03425]
* lepB (AW19_163): signal peptidase I [K03100; EC 3.4.21.89]
* lspA (AW19_3959): signal peptidase II [K03101; EC 3.4.23.36]
